A KEGG organism pathway
Organism: Talpa occidentalis (Iberian mole) (Eukaryotes > Animals > Mammals > Eulipotyphla)
Projected from a reference pathway through KEGG orthologs, so not all of it need apply to this organism.

[Genes]
* PIKFYVE (119256156): 1-phosphatidylinositol 3-phosphate 5-kinase isoform X6 [K00921; EC 2.7.1.150]
* LIPA (119234658): lysosomal acid lipase/cholesteryl ester hydrolase [K01052; EC 3.1.1.13]
* PPT1 (119237111): palmitoyl-protein thioesterase 1 [K01074; EC 3.1.2.22]
* PPT2 (119252243): lysosomal thioesterase PPT2 isoform X1 [K01074; EC 3.1.2.22]
* NAGPA (119241959): N-acetylglucosamine-1-phosphodiester alpha-N-acetylglucosaminidase [K01125; EC 3.1.4.45]
* GALNS (119248859): N-acetylgalactosamine-6-sulfatase [K01132; EC 3.1.6.4]
* ARSA (119248217): arylsulfatase A [K01134; EC 3.1.6.8]
* ARSB (119261443): arylsulfatase B [K01135; EC 3.1.6.12]
* IDS (119245842): iduronate 2-sulfatase isoform X1 [K01136; EC 3.1.6.13]
* GNS (119247114): N-acetylglucosamine-6-sulfatase [K01137; EC 3.1.6.14]
* DNASE2B (119235498): deoxyribonuclease-2-beta isoform X1 [K01158; EC 3.1.22.1]
* DNASE2 (119241004): deoxyribonuclease-2-alpha [K01158; EC 3.1.22.1]
* NEU1 (119252225): sialidase-1 [K01186; EC 3.2.1.18]
* GLA (119246026): alpha-galactosidase A [K01189; EC 3.2.1.22]
* MANBA (119243681): beta-mannosidase isoform X3 [K01192; EC 3.2.1.25]
* 119241461: beta-glucuronidase-like [K01195; EC 3.2.1.31]
* 119241462: LOW QUALITY PROTEIN: beta-glucuronidase-like [K01195; EC 3.2.1.31]
* 119241475: beta-glucuronidase-like [K01195; EC 3.2.1.31]
* 119246236: hyaluronidase [K01197; EC 3.2.1.35]
* 119246248: hyaluronidase PH-20-like [K01197; EC 3.2.1.35]
* 119246254: hyaluronidase PH-20-like isoform X1 [K01197; EC 3.2.1.35]
* 119246260: hyaluronidase PH-20-like [K01197; EC 3.2.1.35]
* 119246272: hyaluronidase PH-20-like isoform X2 [K01197; EC 3.2.1.35]
* 119250465: hyaluronidase PH-20-like [K01197; EC 3.2.1.35]
* 119250494: hyaluronidase PH-20-like [K01197; EC 3.2.1.35]
* 119250503: hyaluronidase PH-20-like [K01197; EC 3.2.1.35]
* HYAL3 (119260527): hyaluronidase-3 isoform X1 [K01197; EC 3.2.1.35]
* HYAL1 (119260557): hyaluronidase-1 isoform X1 [K01197; EC 3.2.1.35]
* HYAL2 (119260572): hyaluronidase-2 [K01197; EC 3.2.1.35]
* 129144622: hyaluronidase-4 [K01197; EC 3.2.1.35]
* GBA1 (119237189): lysosomal acid glucosylceramidase [K01201; EC 3.2.1.45]
* GALC (119239304): galactocerebrosidase isoform X1 [K01202; EC 3.2.1.46]
* NAGA (119247191): alpha-N-acetylgalactosaminidase [K01204; EC 3.2.1.49]
* NAGLU (119231899): alpha-N-acetylglucosaminidase [K01205; EC 3.2.1.50]
* FUCA1 (119236088): tissue alpha-L-fucosidase [K01206; EC 3.2.1.51]
* FUCA2 (119252940): plasma alpha-L-fucosidase [K01206; EC 3.2.1.51]
* IDUA (119260742): LOW QUALITY PROTEIN: alpha-L-iduronidase [K01217; EC 3.2.1.76]
* CTSC (119255701): dipeptidyl peptidase 1 isoform X1 [K01275; EC 3.4.14.1]
* TPP1 (119255545): tripeptidyl-peptidase 1 [K01279; EC 3.4.14.9]
* 119239508: cathepsin G-like [K01319; EC 3.4.21.20]
* CTSB (119258045): cathepsin B [K01363; EC 3.4.22.1]
* CTSL (119232076): procathepsin L [K01365; EC 3.4.22.15]
* 119240824: LOW QUALITY PROTEIN: procathepsin L-like [K01365; EC 3.4.22.15]
* CTSH (119245129): LOW QUALITY PROTEIN: pro-cathepsin H [K01366; EC 3.4.22.16]
* CTSS (119236327): cathepsin S [K01368; EC 3.4.22.27]
* LGMN (119239452): legumain [K01369; EC 3.4.22.34]
* CTSK (119235951): cathepsin K [K01371; EC 3.4.22.38]
* CTSF (119249933): LOW QUALITY PROTEIN: cathepsin F [K01373; EC 3.4.22.41]
* CTSO (119234756): cathepsin O [K01374; EC 3.4.22.42]
* CTSD (119249849): cathepsin D [K01379; EC 3.4.23.5]
* CTSE (119233746): cathepsin E [K01382; EC 3.4.23.34]
* AGA (119257999): N(4)-(beta-N-acetylglucosaminyl)-L-asparaginase [K01444; EC 3.5.1.26]
* SGSH (119232100): N-sulphoglucosamine sulphohydrolase [K01565; EC 3.10.1.1]
* ATP6V1H (119241379): V-type proton ATPase subunit H isoform X1 [K02144]
* ATP6V1A (119257512): V-type proton ATPase catalytic subunit A [K02145; EC 7.1.2.2]
* ATP6V0D2 (119240096): V-type proton ATPase subunit d 2 [K02146]
* ATP6V0D1 (119248951): V-type proton ATPase subunit d 1 isoform X1 [K02146]
* ATP6V1B2 (119233689): V-type proton ATPase subunit B, brain isoform [K02147]
* ATP6V1B1 (119259051): V-type proton ATPase subunit B, kidney isoform [K02147]
* ATP6V1C1 (119238884): V-type proton ATPase subunit C 1 [K02148]
* ATP6V1C2 (119259555): V-type proton ATPase subunit C 2 isoform X3 [K02148]
* ATP6V1D (119239204): V-type proton ATPase subunit D isoform X1 [K02149]
* ATP6V1E1 (119247862): V-type proton ATPase subunit E 1 [K02150]
* ATP6V1E2 (119259340): V-type proton ATPase subunit E 2 [K02150]
* ATP6V1F (119246591): V-type proton ATPase subunit F [K02151]
* ATP6V1G1 (119231854): V-type proton ATPase subunit G 1 [K02152]
* ATP6V1G3 (119234537): V-type proton ATPase subunit G 3 [K02152]
* 119247178: V-type proton ATPase subunit G 1-like [K02152]
* ATP6V1G2 (119253233): V-type proton ATPase subunit G 2 isoform X1 [K02152]
* 119260364: V-type proton ATPase subunit G 1-like [K02152]
* ATP6V0E1 (119235218): V-type proton ATPase subunit e 1 [K02153]
* ATP6V0E2 (119248849): V-type proton ATPase subunit e 2 [K02153]
* 119253360: V-type proton ATPase subunit e 1-like [K02153]
* ATP6V0A1 (119232871): V-type proton ATPase 116 kDa subunit a 1 isoform X1 [K02154]
* ATP6V0A2 (119245062): V-type proton ATPase 116 kDa subunit a 2 isoform X2 [K02154]
* ATP6V0A4 (119247610): V-type proton ATPase 116 kDa subunit a 4 isoform X1 [K02154]
* TCIRG1 (119249892): V-type proton ATPase 116 kDa subunit a 3 [K02154]
* ATP6V0C (119240232): V-type proton ATPase 16 kDa proteolipid subunit c [K02155]
* ATP6V0B (119235810): V-type proton ATPase 21 kDa proteolipid subunit c'' [K03661]
* ATP6AP1 (119245789): V-type H+-transporting ATPase S1 subunit [K03662]
* LAMTOR3 (119243690): ragulator complex protein LAMTOR3 [K04370]
* CLTA (119230510): clathrin light chain A [K04644]
* CLTB (119237249): clathrin light chain B isoform X1 [K04645]
* CLTC (119230599): clathrin heavy chain 1 isoform X2 [K04646]
* CLTCL1 (119234821): clathrin heavy chain 2 isoform X1 [K04646]
* MCOLN1 (119240428): mucolipin-1 isoform X1 [K04992]
* MCOLN2 (119236226): mucolipin-2 isoform X1 [K04993]
* MCOLN3 (119236115): mucolipin-3 isoform X1 [K04994]
* CLCN7 (119242391): LOW QUALITY PROTEIN: H(+)/Cl(-) exchange transporter 7 [K05016]
* TLR3 (119257931): toll-like receptor 3 [K05401]
* TLR7 (119246342): toll-like receptor 7 [K05404]
* ABCA2 (119231207): LOW QUALITY PROTEIN: ATP-binding cassette sub-family A member 2 [K05642]
* ABCA5 (119232870): cholesterol transporter ABCA5 [K05648]
* ABCB9 (119245038): ABC-type oligopeptide transporter ABCB9 [K05656]
* PLA2G15 (119248980): phospholipase A2 group XV isoform X1 [K06129; EC 3.1.1.5]
* CD63 (119247100): CD63 antigen [K06497]
* CD68 (119232792): CD68 antigen [K06501]
* LAMP2 (119245927): lysosomal-associated membrane protein 1/2 [K06528]
* LAMP1 (119259708): lysosomal-associated membrane protein 1/2 [K06528]
* CD164 (119252764): CD164 antigen [K06546]
* LAMP3 (119257328): lysosomal-associated membrane protein 3 [K06562]
* IGF2R (119253030): insulin-like growth factor 2 receptor [K06564]
* MTOR (119235686): serine/threonine-protein kinase mTOR [K07203; EC 2.7.11.1]
* RPTOR (119232762): regulatory-associated protein of mTOR [K07204]
* RAB7A (119256206): Ras-related protein Rab-7A [K07897; EC 3.6.5.2]
* ARL8A (119233945): ADP-ribosylation factor-like protein 8 [K07955]
* ARL8B (119255079): ADP-ribosylation factor-like protein 8 [K07955]
* SLC2A6 (119231233): solute carrier family 2, facilitated glucose transporter member 6 isoform X1 [K08144]
* GNPTAB (119247377): N-acetylglucosamine-1-phosphotransferase subunits alpha/beta [K08239; EC 2.7.8.17]
* MLST8 (119242023): target of rapamycin complex subunit LST8 [K08266]
* BLOC1S4 (119260581): biogenesis of lysosome-related organelles complex 1 subunit 4 [K08366]
* STX17 (119230572): syntaxin 17 [K08491]
* SNAP29 (119234870): synaptosomal-associated protein 29 [K08509]
* VAMP8 (119259132): vesicle-associated membrane protein 8 [K08512]
* VAMP7 (119245768): vesicle-associated membrane protein 7 [K08515]
* 119261337: vesicle-associated membrane protein 7 [K08515]
* 119248679: napsin-A-like [K08565; EC 3.4.23.-]
* CTSZ (119237005): cathepsin Z [K08568; EC 3.4.18.1]
* 119249960: cathepsin W [K08569; EC 3.4.22.-]
* CTSW (119249961): cathepsin W [K08569; EC 3.4.22.-]
* TFE3 (119246166): transcription factor E3 [K09105]
* MITF (119230980): microphthalmia-associated transcription factor isoform X3 [K09455]
* GNPTG (119242053): N-acetylglucosamine-1-phosphate transferase, gamma subunit [K10087]
* M6PR (119247735): cation-dependent mannose-6-phosphate receptor [K10089]
* 119261003: toll-like receptor 9 [K10161]
* TLR8 (119246340): toll-like receptor 8 [K10170]
* HGSNAT (119258231): heparan-alpha-glucosaminide N-acetyltransferase [K10532; EC 2.3.1.78]
* TELO2 (119242050): telomere length regulation protein TEL2 homolog [K11137]
* AP2A1 (119249599): AP-2 complex subunit alpha-1 isoform X1 [K11824]
* AP2A2 (119249828): AP-2 complex subunit alpha-2 isoform X1 [K11824]
* AP2B1 (119232184): AP-2 complex subunit beta isoform X1 [K11825]
* AP2M1 (119257341): AP-2 complex subunit mu [K11826]
* AP2S1 (119249478): AP-2 complex subunit sigma isoform X1 [K11827]
* SLC17A5 (119252622): sialin [K12301]
* ENTPD4 (119233606): ectonucleoside triphosphate diphosphohydrolase 4 isoform X1 [K12305; EC 3.6.1.6]
* MFSD8 (119233702): major facilitator superfamily domain-containing protein 8 isoform X1 [K12307]
* GLB1 (119257680): beta-galactosidase [K12309; EC 3.2.1.23]
* CTBS (119236990): di-N-acetylchitobiase [K12310; EC 3.2.1.-]
* MAN2B1 (119240990): lysosomal alpha-mannosidase [K12311; EC 3.2.1.24]
* GAA (119231803): lysosomal alpha-glucosidase isoform X1 [K12316; EC 3.2.1.20]
* SLC11A1 (119256202): natural resistance-associated macrophage protein 1 [K12347]
* ASAH1 (119257925): acid ceramidase [K12348; EC 3.5.1.23]
* SMPD1 (119254966): sphingomyelin phosphodiesterase [K12350; EC 3.1.4.12]
* CLN6 (119238786): ceroid-lipofuscinosis neuronal protein 6 [K12359]
* CLN8 (119258300): ceroid-lipofuscinosis neuronal protein 8 [K12360]
* HEXA (119238815): beta-hexosaminidase subunit alpha [K12373; EC 3.2.1.52]
* HEXB (119260691): beta-hexosaminidase subunit beta [K12373; EC 3.2.1.52]
* PSAP (119233380): saposin [K12382]
* PSAPL1 (119261202): saposin [K12382]
* GM2A (119236446): ganglioside GM2 activator [K12383]
* SCARB2 (119261464): lysosome membrane protein 2 [K12384]
* NPC1 (119243136): NPC intracellular cholesterol transporter 1 [K12385]
* CTNS (119230404): cystinosin [K12386]
* LAPTM5 (119236329): lysosomal-associated transmembrane protein [K12387]
* LAPTM4B (119239257): lysosomal-associated transmembrane protein [K12387]
* 119243784: lysosomal-associated transmembrane protein [K12387]
* LAPTM4A (119259521): lysosomal-associated transmembrane protein [K12387]
* SORT1 (119237278): sortilin [K12388]
* CLN3 (119241785): battenin [K12389]
* CLN5 (119259910): ceroid-lipofuscinosis neuronal protein 5 [K12390]
* AP1G2 (119238935): AP-1 complex subunit gamma-1 [K12391]
* AP1G1 (119249034): AP-1 complex subunit gamma-1 [K12391]
* AP1B1 (119244821): AP-1 complex subunit beta-1 [K12392]
* AP1M2 (119239993): AP-1 complex subunit mu [K12393]
* AP1M1 (119241069): AP-1 complex subunit mu [K12393]
* AP1S1 (119241564): AP-1 complex subunit sigma 1/2 [K12394]
* 119244450: AP-1 complex subunit sigma 1/2 [K12394]
* AP1S2 (119246311): AP-1 complex subunit sigma 1/2 [K12394]
* AP1S3 (119256256): AP-1 complex subunit sigma-3 [K12395]
* AP3D1 (119240529): AP-3 complex subunit delta [K12396]
* AP3B2 (119244253): AP-3 complex subunit beta [K12397]
* AP3B1 (119260641): AP-3 complex subunit beta [K12397]
* 119233280: AP-3 complex subunit mu [K12398]
* AP3M1 (119234234): AP-3 complex subunit mu [K12398]
* AP3M2 (119257848): AP-3 complex subunit mu [K12398]
* AP3S1 (119243572): AP-3 complex subunit sigma [K12399]
* AP3S2 (119244230): AP-3 complex subunit sigma [K12399]
* AP4E1 (119238619): AP-4 complex subunit epsilon-1 [K12400]
* AP4B1 (119236047): AP-4 complex subunit beta-1 [K12401]
* AP4M1 (119241603): AP-4 complex subunit mu-1 [K12402]
* AP4S1 (119238990): AP-4 complex subunit sigma-1 [K12403]
* GGA3 (119232370): ADP-ribosylation factor-binding protein GGA [K12404]
* GGA2 (119241828): ADP-ribosylation factor-binding protein GGA [K12404]
* GGA1 (119247286): ADP-ribosylation factor-binding protein GGA [K12404]
* CTSA (119236020): lysosomal protective protein [K13289; EC 3.4.16.5]
* NPC2 (119239369): NPC intracellular cholesterol transporter 2 [K13443]
* SUMF1 (119255034): formylglycine-generating enzyme isoform X1 [K13444; EC 1.8.3.7]
* TPCN2 (119248801): two pore channel protein 2 [K14077]
* 119236084: proton-coupled amino acid transporter 1-like [K14209]
* SLC36A4 (119240386): neutral amino acid uniporter 4 isoform X1 [K14209]
* ACP5 (119239996): tartrate-resistant acid phosphatase type 5 [K14379; EC 3.1.3.2]
* ACP2 (119255302): lysosomal acid phosphatase [K14410; EC 3.1.3.2]
* SLC15A4 (119245073): solute carrier family 15 member 4 [K14638]
* SLC15A3 (119250130): solute carrier family 15 member 3 [K14638]
* SLC38A9 (119260471): neutral amino acid transporter 9 isoform X1 [K14995]
* SLC29A3 (119233441): equilibrative nucleoside transporter 3 isoform X1 [K15014]
* SLC29A2 (119249940): equilibrative nucleoside transporter 2 [K15014]
* SLC29A1 (119252513): equilibrative nucleoside transporter 1 isoform X1 [K15014]
* TFEB (119252448): transcription factor EB [K15590]
* AKT1S1 (119249606): proline-rich AKT1 substrate 1 isoform X1 [K16184]
* RRAGA (119232254): Ras-related GTP-binding protein A/B [K16185]
* RRAGB (119246127): Ras-related GTP-binding protein A/B [K16185]
* RRAGC (119237117): Ras-related GTP-binding protein C/D [K16186]
* RRAGD (119252690): Ras-related GTP-binding protein C/D [K16186]
* LAMTOR5 (119236456): ragulator complex protein LAMTOR5 [K16344]
* BLOC1S2 (119234256): biogenesis of lysosome-related organelles complex 1 subunit 2 [K16750]
* TPCN1 (119244955): two pore channel protein 1 [K16896]
* VPS26A (119233615): vacuolar protein sorting-associated protein 26A/B [K18466]
* VPS26B (119240876): vacuolar protein sorting-associated protein 26A/B [K18466]
* VPS29 (119244995): vacuolar protein sorting-associated protein 29 [K18467]
* VPS35 (119249186): vacuolar protein sorting-associated protein 35 [K18468]
* AP5B1 (119250522): AP-5 complex subunit beta-1 [K19022]
* AP5M1 (119239127): AP-5 complex subunit mu-1 isoform X1 [K19023]
* AP5S1 (119254260): AP-5 complex subunit sigma-1 [K19024]
* AP5Z1 (119241637): AP-5 complex subunit zeta-1 [K19025]
* 119248603: LOW QUALITY PROTEIN: AP-5 complex subunit zeta-1-like [K19025]
* SPG11 (119238568): spatacsin [K19026]
* ZFYVE26 (119239216): zinc finger FYVE domain-containing protein 26 [K19027]
* LITAF (119241929): lipopolysaccharide-induced tumor necrosis factor-alpha factor [K19363]
* VPS13A (119230985): vacuolar protein sorting-associated protein 13A/C [K19525]
* VPS13C (119238694): vacuolar protein sorting-associated protein 13A/C [K19525]
* SNAPIN (119235741): SNARE-associated protein Snapin [K20002]
* OSBPL2 (119237097): oxysterol-binding protein-related protein 1/2 [K20174]
* OSBPL1A (119243132): oxysterol-binding protein-related protein 1/2 [K20174]
* VPS11 (119240745): vacuolar protein sorting-associated protein 11 [K20179]
* VPS16 (119234935): vacuolar protein sorting-associated protein 16 [K20180]
* VPS18 (119238499): vacuolar protein sorting-associated protein 18 [K20181]
* VPS33A (119245029): vacuolar protein sorting-associated protein 33A [K20182]
* VPS39 (119238527): Vam6/Vps39-like protein vacuolar protein sorting-associated protein 39 [K20183]
* VPS41 (119241761): vacuolar protein sorting-associated protein 41 [K20184]
* BLOC1S1 (119248025): biogenesis of lysosome-related organelles complex 1 subunit 1 [K20185]
* BLOC1S5 (119251592): biogenesis of lysosome-related organelles complex 1 subunit 5 [K20187]
* 119256519: biogenesis of lysosome-related organelles complex 1 subunit 5 [K20187]
* BLOC1S6 (119238585): biogenesis of lysosome-related organelles complex 1 subunit 6 [K20188]
* DTNBP1 (119251657): dysbindin [K20189]
* LAMTOR1 (119255596): ragulator complex protein LAMTOR1 [K20397]
* LAMTOR2 (119235301): ragulator complex protein LAMTOR2 [K20398]
* LAMTOR4 (119241598): ragulator complex protein LAMTOR4 [K20399]
* DEPTOR (119238508): DEP domain-containing mTOR-interacting protein [K20402]
* TTI1 (119232903): TELO2-interacting protein 1 homolog isoform X1 [K20403]
* OSBP (119250142): oxysterol-binding protein 1 [K20456]
* OSBPL7 (119231704): oxysterol-binding protein-related protein 3/6/7 [K20463]
* OSBPL3 (119243494): oxysterol-binding protein-related protein 3/6/7 [K20463]
* OSBPL6 (119255977): oxysterol-binding protein-related protein 3/6/7 [K20463]
* OSBPL5 (119249866): oxysterol-binding protein-related protein 5 isoform X1 [K20464]
* KXD1 (119241130): KxDL motif-containing protein 1 [K20818]
* BORCS5 (119247704): BLOC-1 related complex subunit 5 [K20819]
* BORCS6 (119232164): BLOC-1 related complex subunit 6 [K20820]
* BORCS7 (119234909): BLOC-1 related complex subunit 7 [K20821]
* BORCS8 (119241151): BLOC-1 related complex subunit 8 [K20822]
* SLC11A2 (119247918): natural resistance-associated macrophage protein 2 isoform X2 [K21398]
* FIG4 (119252768): phosphatidylinositol 3,5-bisphosphate 5-phosphatase [K22913; EC 3.1.3.-]
* PLEKHM1 (119233026): pleckstrin homology domain-containing family M member 1 [K23282]
* OSTM1 (119252750): osteopetrosis-associated transmembrane protein 1 [K23863]
* DMXL2 (119238625): rabconnectin-3a [K24155]
* DMXL1 (119243561): rabconnectin-3a [K24155]
* ROGDI (119241964): protein rogdi [K24628]
* WDR7 (119243018): rabconnectin-3b [K24738]
* TMEM175 (119260238): endosomal/lysosomal proton channel TMEM175 isoform X1 [K24915]
* NCOA7 (119252858): nuclear receptor coactivator 7 [K25442]
* LYSET (119239448): lysosomal enzyme trafficking factor [K26747]
* GPR155 (119255945): lysosomal cholesterol signaling protein [K28455]

The pathway described above: Lysosome - Talpa occidentalis (Iberian mole)
KEGG pathway tod04142
Class: Cellular Processes > Transport and catabolism
